A KEGG organism pathway
Organism: Pseudomonas gorinensis (Prokaryotes > Bacteria > other Gammaproteobacteria > Pseudomonas)
The steps and any description are KEGG's general ones. This genome's genes are matched to them by orthology.
Only part of this genome's gene assignments is listed here.

Interactions and regulation (reference wiring, genes placed by orthology):
  The complex of U771_29780 [pilI] + U771_29775 [pilJ] activates U771_29785 [pilH] and U771_29790 [pilG] by phosphorylation.
  U771_27765 [ladS] activates U771_19920 [barA].
  3',5'-Cyclic diGMP activates U771_06115 [alg44].

Genes:
  U771_28765: anthranilate synthase subunit I [K01657; EC 4.1.3.27]
  U771_28760: anthranilate synthase subunit II [K01658; EC 4.1.3.27]
  U771_29790: pilus response regulator PilG [K02657]
  U771_29785: chemotaxis protein CheY [K02658]
  U771_29780: type IV pili signal transduction protein PilI [K02659]
  U771_29775: chemotaxis protein [K02660]
  U771_02915: ser/threonine protein phosphatase [K03651; EC 3.1.4.53]
  U771_19030: metallophosphatase [K03651; EC 3.1.4.53]
  U771_19920: chemotaxis protein CheY [K07678; EC 2.7.13.3]
  U771_28740: transcriptional regulator [K10914]
  U771_07290: diguanylate cyclase [K11444; EC 2.7.7.65]
  U771_31080: type VI secretion system protein ImpM [K11890]
  U771_18875: type VI secretion protein VasK [K11891]
  U771_31085: type VI secretion protein IcmF [K11891]
  U771_18885: type VI secretion protein [K11893]
  U771_31095: type VI secretion protein [K11893]
  U771_18915: type VI secretion protein [K11895]
  U771_31140: type VI secretion protein [K11895]
  U771_18930: type VI secretion protein [K11900]
  U771_31120: EvpB family type VI secretion protein [K11900]
  U771_15865: hypothetical protein [K11901]
  U771_18935: hypothetical protein [K11901]
  U771_31115: hypothetical protein [K11901]
  U771_31110: type VI secretion protein ImpA [K11902]
  U771_18945: hypothetical protein [K11903]
  U771_21315: hypothetical protein [K11903]
  U771_31125: hypothetical protein [K11903]
  U771_18910: ATPase AAA [K11907]
  U771_31145: ATPase AAA [K11907]
  U771_31070: serine/threonine protein kinase [K11912; EC 2.7.11.1]
  U771_31105: type VI secretion protein [K11913]
  U771_18870: protein phosphatase [K11915; EC 3.1.3.16]
  U771_31075: PppA [K11915; EC 3.1.3.16]
  U771_07285: chemotaxis protein CheY [K13491; EC 3.1.1.61]
  U771_06065: mannose-1-phosphate guanylyltransferase [K16011; EC 2.7.7.13, 5.3.1.8]
  U771_10830: mannose-1-phosphate guanylyltransferase [K16011; EC 2.7.7.13, 5.3.1.8]
  U771_06115: hemolysin D [K19291; EC 2.4.1.33]
  U771_27765: sensor histidine kinase [K20971]
  U771_09745: histidine kinase [K20973; EC 2.7.13.3]
  U771_10160: sensor histidine kinase [K20974; EC 2.7.13.3]
  U771_20965: sensor histidine kinase [K20975; EC 2.7.13.3]
  U771_10805: beta-xylosidase [K21000]
  U771_10785: membrane protein [K21004]
  U771_10780: acetyltransferase [K21005]
  U771_16710: PAS/PAC sensor-containing diguanylate cyclase/phosphodiesterase [K21021; EC 2.7.7.65]
  U771_26865: DeoR family transcriptional regulator [K21021; EC 2.7.7.65]
  U771_14650: diguanylate cyclase [K21022; EC 2.7.7.65]
  U771_14600: membrane protein [K21023; EC 2.7.7.65]
  U771_25225: diguanylate cyclase [K21024; EC 3.1.4.52]

The pathway described above: Biofilm formation - Pseudomonas aeruginosa - Pseudomonas gorinensis
KEGG pathway psk02025
Class: Cellular Processes > Cellular community - prokaryotes
